Organism: Brumicola pallidula DSM 14239 = ACAM 615. Proteins placed by automatic annotation (unreviewed entries).

Member: UDP-N-acetylglucosamine diphosphorylase (EC 2.7.7.23); glucosamine-1-phosphate N-acetyltransferase (EC 2.3.1.157). Genes: glmU (GPAL_0490, K6ZVK3)
  N-acetyl-alpha-D-glucosamine 1-phosphate + UTP + H(+) = UDP-N-acetyl-alpha-D-glucosamine + diphosphate [RHEA:13509]
  alpha-D-glucosamine 1-phosphate + acetyl-CoA = N-acetyl-alpha-D-glucosamine 1-phosphate + CoA + H(+) [RHEA:13725]
Member: UDP-3-O-(3-hydroxymyristoyl)glucosamine N-acyltransferase (EC 2.3.1.191). Genes: lpxD (GPAL_1961, K6ZEQ6)
  a UDP-3-O-[(3R)-3-hydroxyacyl]-alpha-D-glucosamine + a (3R)-hydroxyacyl-[ACP] = a UDP-2-N,3-O-bis[(3R)-3-hydroxyacyl]-alpha-D-glucosamine + holo-[ACP] + H(+) [RHEA:53836]
Member: lipid-A-disaccharide synthase (EC 2.4.1.182). Genes: lpxB (GPAL_2813, K6YA87)
  a lipid X + a UDP-2-N,3-O-bis[(3R)-3-hydroxyacyl]-alpha-D-glucosamine = a lipid A disaccharide + UDP + H(+) [RHEA:67828]

Pathway: LPS lipid A biosynthesis (bacterial outer membrane biogenesis) in Brumicola pallidula DSM 14239 = ACAM 615.
